L-serine biosynthesis in Methylobacterium phyllostachyos

Class: Amino-acid biosynthesis. Proteins placed by automatic annotation (unreviewed entries).

Sub-pathway: L-serine from 3-phospho-D-glycerate
Step 2 of 3: phosphoserine transaminase (EC 2.6.1.52). Genes: SAMN05216360_112153 (A0A1H0F7C6)
  O-phospho-L-serine + 2-oxoglutarate = 3-phosphooxypyruvate + L-glutamate [RHEA:14329]
Step 3 of 3: phosphoserine phosphatase (EC 3.1.3.3). Genes: SAMN05216360_11185 (A0A1H0E7S7)
  O-phospho-D-serine + H2O = D-serine + phosphate [RHEA:24873]
  O-phospho-L-serine + H2O = L-serine + phosphate [RHEA:21208]
